phytol degradation in Chordaria linearis
Subsystem of phaeogem Chordaria linearis, a genome-scale metabolic model of Chordaria linearis. It holds 4 reactions and 38 genes.

1. phytol dehydrogenase
   phytol + NAD+ -> phytenal + NADH + H+  (cytosol)
   Genes: (C_linearis_contig106_997_1) or (C_linearis_contig5_11521_1) or (C_linearis_contig111_1489_1) or (C_linearis_contig111_1479_1) or (C_linearis_contig4_9753_1) or (C_linearis_contig15_3374_1 and C_linearis_contig4_9958_1) or (C_linearis_contig111_1489_1 and C_linearis_contig111_1479_1) or (C_linearis_contig17_3994_1) or (C_linearis_contig11_1384_1) or (C_linearis_contig100_685_1) or (C_linearis_contig15_3417_1)

2. RXN66-479
   H2O + phytenal + NAD+ -> phytenate + NADH + 2 H+  (cytosol)
   Genes: (C_linearis_contig36_9050_1) or (C_linearis_contig52_12093_1) or (C_linearis_contig35_8981_1) or (C_linearis_contig57_12663_1) or (C_linearis_contig59_12849_1) or (C_linearis_contig44_10850_1) or (C_linearis_contig2_4729_1) or (C_linearis_contig52_12093_1 and C_linearis_contig59_12849_1) or (C_linearis_contig31_8307_1) or (C_linearis_contig42_10427_1) or (C_linearis_contig22_5572_1) or (C_linearis_contig8_15653_1 and C_linearis_contig8_15674_1) or (C_linearis_contig8_15653_1)

3. phytenoyl-CoA synthetase
   phytenate + ATP + CoA -> phytenoyl-CoA + AMP + diphosphate  (cytosol)
   Genes: (C_linearis_contig7_14428_1) or (C_linearis_contig44_10836_1) or (C_linearis_contig31_8327_1) or (C_linearis_contig5_11584_1) or (C_linearis_contig76_15221_1) or (C_linearis_contig23_5874_1) or (C_linearis_contig29_7485_1) or (C_linearis_contig57_12652_1) or (C_linearis_contig38_9552_1)

4. RXN66-482
   phytenoyl-CoA + NADPH + H+ -> phytanoyl-CoA + NADP+  (cytosol)
   Genes: (C_linearis_contig8_15522_1) or (C_linearis_contig1_141_1) or (C_linearis_contig30_8194_1) or (C_linearis_contig30_8195_1) or (C_linearis_contig7_14455_1) or (C_linearis_contig60_13260_1)

Genes: C_linearis_contig106_997_1, C_linearis_contig5_11521_1, C_linearis_contig111_1489_1, C_linearis_contig111_1479_1, C_linearis_contig4_9753_1, C_linearis_contig15_3374_1, C_linearis_contig4_9958_1, C_linearis_contig17_3994_1, C_linearis_contig11_1384_1, C_linearis_contig100_685_1, C_linearis_contig15_3417_1, C_linearis_contig36_9050_1, C_linearis_contig52_12093_1, C_linearis_contig35_8981_1, C_linearis_contig57_12663_1, C_linearis_contig59_12849_1, C_linearis_contig44_10850_1, C_linearis_contig2_4729_1, C_linearis_contig31_8307_1, C_linearis_contig42_10427_1, C_linearis_contig22_5572_1, C_linearis_contig8_15653_1, C_linearis_contig8_15674_1, C_linearis_contig7_14428_1, C_linearis_contig44_10836_1, C_linearis_contig31_8327_1, C_linearis_contig5_11584_1, C_linearis_contig76_15221_1, C_linearis_contig23_5874_1, C_linearis_contig29_7485_1, C_linearis_contig57_12652_1, C_linearis_contig38_9552_1, C_linearis_contig8_15522_1, C_linearis_contig1_141_1, C_linearis_contig30_8194_1, C_linearis_contig30_8195_1, C_linearis_contig7_14455_1, C_linearis_contig60_13260_1